# RNA polymerase - Granulicatella adiacens
KEGG pathway gad03020
Organism: Granulicatella adiacens (Prokaryotes > Bacteria > Bacilli > Granulicatella)
Genes are placed on KEGG's reference pathway by orthology. The organism may not use every step.
Only part of this genome's gene assignments is listed here.
Class: Genetic Information Processing > Transcription

## Genes
K8O88_03030: DNA-directed RNA polymerase subunit alpha [K03040; EC 2.7.7.6]
rpoB (K8O88_01620): DNA-directed RNA polymerase subunit beta [K03043; EC 2.7.7.6]
rpoC (K8O88_01615): DNA-directed RNA polymerase subunit beta' [K03046; EC 2.7.7.6]
rpoE (K8O88_03785): DNA-directed RNA polymerase subunit delta [K03048]
rpoZ (K8O88_08070): DNA-directed RNA polymerase subunit omega [K03060; EC 2.7.7.6]
